CDP-diacylglycerol biosynthesis in Corynebacterium spheniscorum

Class: Phospholipid metabolism. Proteins placed by automatic annotation (unreviewed entries).

Sub-pathway: CDP-diacylglycerol from sn-glycerol 3-phosphate
Step 3 of 3: phosphatidate cytidylyltransferase (EC 2.7.7.41). Genes: SAMN05660282_00668 (A0A1I2RD76)
  a 1,2-diacyl-sn-glycero-3-phosphate + CTP + H(+) = a CDP-1,2-diacyl-sn-glycerol + diphosphate [RHEA:16229]
